Organism: Streptomyces uncialis. Proteins placed by automatic annotation (unreviewed entries).

Sub-pathway: protein N(6)-(lipoyl)lysine from octanoyl-[acyl-carrier-protein]
Step 1 of 2: lipoyl(octanoyl) transferase (EC 2.3.1.181). Genes: lipB (AB852_21780, A0A1Q4V5H9)
  octanoyl-[ACP] + L-lysyl-[protein] = N(6)-octanoyl-L-lysyl-[protein] + holo-[ACP] + H(+) [RHEA:17665]
Step 2 of 2: lipoyl synthase (EC 2.8.1.8). Genes: lipA (AB852_21785, A0A1Q4V5K8)
  [[Fe-S] cluster scaffold protein carrying a second [4Fe-4S](2+) cluster] + N(6)-octanoyl-L-lysyl-[protein] + 2 oxidized [2Fe-2S]-[ferredoxin] + 2 S-adenosyl-L-methionine + 4 H(+) = [[Fe-S] cluster scaffold protein] + N(6)-[(R)-dihydrolipoyl]-L-lysyl-[protein] + 4 Fe(3+) + 2 hydrogen sulfide + 2 5'-deoxyadenosine + 2 L-methionine + 2 reduced [2Fe-2S]-[ferredoxin] [RHEA:16585]

Pathway: protein lipoylation via endogenous pathway (protein modification) in Streptomyces uncialis.
